GMP biosynthesis in Lactobacillus iners DSM 13335

Class: Purine metabolism. Proteins placed by automatic annotation (unreviewed entries).

Sub-pathway: GMP from XMP (L-Gln route)
Step 1 of 1: GMP synthase (glutamine-hydrolyzing) (EC 6.3.5.2). Genes: guaA (HMPREF0520_0464, C8PBJ4)
  XMP + L-glutamine + ATP + H2O = GMP + L-glutamate + AMP + diphosphate + 2 H(+) [RHEA:11680]
